Organism: Paraflavitalea soli. Proteins placed by automatic annotation (unreviewed entries).

Sub-pathway: IMP from 5-formamido-1-(5-phospho-D-ribosyl)imidazole-4-carboxamide
Step 1 of 1: IMP cyclohydrolase (EC 3.5.4.10); phosphoribosylaminoimidazolecarboxamide formyltransferase (EC 2.1.2.3). Genes: purH (D3H65_20875, A0A3B7MX83)
  IMP + H2O = 5-formamido-1-(5-phospho-D-ribosyl)imidazole-4-carboxamide [RHEA:18445]
  (6R)-10-formyltetrahydrofolate + 5-amino-1-(5-phospho-beta-D-ribosyl)imidazole-4-carboxamide = 5-formamido-1-(5-phospho-D-ribosyl)imidazole-4-carboxamide + (6S)-5,6,7,8-tetrahydrofolate [RHEA:22192]

Sub-pathway: N(1)-(5-phospho-D-ribosyl)glycinamide from 5-phospho-alpha-D-ribose 1-diphosphate
Step 2 of 2: phosphoribosylamine--glycine ligase (EC 6.3.4.13). Genes: purD (D3H65_26250, A0A3B7MVL0)
  5-phospho-beta-D-ribosylamine + glycine + ATP = N(1)-(5-phospho-beta-D-ribosyl)glycinamide + ADP + phosphate + H(+) [RHEA:17453]

Sub-pathway: N(2)-formyl-N(1)-(5-phospho-D-ribosyl)glycinamide from N(1)-(5-phospho-D-ribosyl)glycinamide (10-formyl THF route)
Step 1 of 1: phosphoribosylglycinamide formyltransferase 1 (EC 2.1.2.2). Genes: purN (D3H65_22395, A0A3B7NAF8)
  N(1)-(5-phospho-beta-D-ribosyl)glycinamide + (6R)-10-formyltetrahydrofolate = N(2)-formyl-N(1)-(5-phospho-beta-D-ribosyl)glycinamide + (6S)-5,6,7,8-tetrahydrofolate + H(+) [RHEA:15053]

Sub-pathway: 5-amino-1-(5-phospho-D-ribosyl)imidazole from N(2)-formyl-N(1)-(5-phospho-D-ribosyl)glycinamide
Step 1 of 2: phosphoribosylformylglycinamidine synthase (EC 6.3.5.3). Genes: purL (D3H65_14795, A0A3B7MPB7), purS (D3H65_27945, A0A3B7N698)
  N(2)-formyl-N(1)-(5-phospho-beta-D-ribosyl)glycinamide + L-glutamine + ATP + H2O = 2-formamido-N(1)-(5-O-phospho-beta-D-ribosyl)acetamidine + L-glutamate + ADP + phosphate + H(+) [RHEA:17129]
Step 1 of 2: phosphoribosylformylglycinamidine synthase (EC 6.3.5.3); glutaminase (EC 3.5.1.2). Genes: purQ (D3H65_28695, A0A3B7MWX3)
  N(2)-formyl-N(1)-(5-phospho-beta-D-ribosyl)glycinamide + L-glutamine + ATP + H2O = 2-formamido-N(1)-(5-O-phospho-beta-D-ribosyl)acetamidine + L-glutamate + ADP + phosphate + H(+) [RHEA:17129]
  L-glutamine + H2O = L-glutamate + NH4(+) [RHEA:15889]
Step 2 of 2: phosphoribosylformylglycinamidine cyclo-ligase (EC 6.3.3.1). Genes: D3H65_13795 (A0A3B7MNU5)
  2-formamido-N(1)-(5-O-phospho-beta-D-ribosyl)acetamidine + ATP = 5-amino-1-(5-phospho-beta-D-ribosyl)imidazole + ADP + phosphate + H(+) [RHEA:23032]

Sub-pathway: 5-amino-1-(5-phospho-D-ribosyl)imidazole-4-carboxylate from 5-amino-1-(5-phospho-D-ribosyl)imidazole (N5-CAIR route)
Step 1 of 2: 5-(carboxyamino)imidazole ribonucleotide synthase (EC 6.3.4.18). Genes: purK (D3H65_12310, A0A3B7MKL2)
  5-amino-1-(5-phospho-beta-D-ribosyl)imidazole + hydrogencarbonate + ATP = 5-carboxyamino-1-(5-phospho-D-ribosyl)imidazole + ADP + phosphate + 2 H(+) [RHEA:19317]
Step 2 of 2: 5-(carboxyamino)imidazole ribonucleotide mutase (EC 5.4.99.18). Genes: purE (D3H65_12330, A0A3B7MWF8)
  5-carboxyamino-1-(5-phospho-D-ribosyl)imidazole + H(+) = 5-amino-1-(5-phospho-D-ribosyl)imidazole-4-carboxylate [RHEA:13193]

Sub-pathway: 5-amino-1-(5-phospho-D-ribosyl)imidazole-4-carboxamide from 5-amino-1-(5-phospho-D-ribosyl)imidazole-4-carboxylate
Step 1 of 2: phosphoribosylaminoimidazolesuccinocarboxamide synthase (EC 6.3.2.6). Genes: purC (D3H65_07655, A0A3B7MKP2)
  5-amino-1-(5-phospho-D-ribosyl)imidazole-4-carboxylate + L-aspartate + ATP = (2S)-2-[5-amino-1-(5-phospho-beta-D-ribosyl)imidazole-4-carboxamido]succinate + ADP + phosphate + 2 H(+) [RHEA:22628]
Step 2 of 2: adenylosuccinate lyase (EC 4.3.2.2). Genes: D3H65_08440 (A0A3B7MLT8)
  N(6)-(1,2-dicarboxyethyl)-AMP = fumarate + AMP [RHEA:16853]
  (2S)-2-[5-amino-1-(5-phospho-beta-D-ribosyl)imidazole-4-carboxamido]succinate = 5-amino-1-(5-phospho-beta-D-ribosyl)imidazole-4-carboxamide + fumarate [RHEA:23920]

Sub-pathway: formate from 10-formyl-5,6,7,8-tetrahydrofolate
Step 1 of 1: formyltetrahydrofolate deformylase (EC 3.5.1.10). Genes: purU (D3H65_09615, A0A3B7MRH7)
  (6R)-10-formyltetrahydrofolate + H2O = (6S)-5,6,7,8-tetrahydrofolate + formate + H(+) [RHEA:19833]

Pathway: IMP biosynthesis via de novo pathway (purine metabolism) in Paraflavitalea soli.
